Protein modification > phosphorylation > protein serine/threonine phosphatase superfamily > PPP Fe-Zn-dependent phosphatase families > PP2A-class  phosphatase complexes > scaffold component A
Ananas comosus, MapMan bin assignment (PLAZA 5.0)

Identifier: 18.4.25.1.2.1
Parent bin: Protein modification > phosphorylation > protein serine/threonine phosphatase superfamily > PPP Fe-Zn-dependent phosphatase families > PP2A-class  phosphatase complexes

Genes assigned to this bin (3):
- Aco005032
- Aco000895
- Aco018967
